Chorismate biosynthesis in Methylorubrum extorquens AM1

Class: Metabolic intermediate biosynthesis. Proteins placed by automatic annotation (unreviewed entries).

Sub-pathway: chorismate from D-erythrose 4-phosphate and phosphoenolpyruvate
Step 2 of 7: 3-dehydroquinate synthase (EC 4.2.3.4); shikimate kinase (EC 2.7.1.71). Genes: aroB (MexAM1_META1p1535, C5B047)
  7-phospho-2-dehydro-3-deoxy-D-arabino-heptonate = 3-dehydroquinate + phosphate [RHEA:21968]
  shikimate + ATP = 3-phosphoshikimate + ADP + H(+) [RHEA:13121]
Step 3 of 7: 3-dehydroquinate dehydratase (EC 4.2.1.10). Genes: aroQ (MexAM1_META1p0864, C5AWF7)
  3-dehydroquinate = 3-dehydroshikimate + H2O [RHEA:21096]
Step 4 of 7: shikimate dehydrogenase (NADP(+)) (EC 1.1.1.25). Genes: aroE (MexAM1_META1p1380, C5AZA8)
  shikimate + NADP(+) = 3-dehydroshikimate + NADPH + H(+) [RHEA:17737]
Step 5 of 7: shikimate kinase (EC 2.7.1.71). Genes: aroK (MexAM1_META1p2101, C5B2P2)
  shikimate + ATP = 3-phosphoshikimate + ADP + H(+) [RHEA:13121]
Step 6 of 7: 3-phosphoshikimate 1-carboxyvinyltransferase (EC 2.5.1.19). Genes: aroA (MexAM1_META1p2118, C5APM8)
  3-phosphoshikimate + phosphoenolpyruvate = 5-O-(1-carboxyvinyl)-3-phosphoshikimate + phosphate [RHEA:21256]
Step 7 of 7: chorismate synthase (EC 4.2.3.5). Genes: aroC (MexAM1_META1p3197, C5AWT9)
  5-O-(1-carboxyvinyl)-3-phosphoshikimate = chorismate + phosphate [RHEA:21020]
